One subsystem of Gut microbiome atlas model msp_0609, a genome-scale metabolic model of unclassified Bacteroides (metagenomic species pangenome msp_0609): 34 reactions.
The model file names no subsystems; reactions are grouped by the subsystem or pathway that their identifiers have in BiGG, VMH, KEGG or MetaCyc, so a group may be only a fragment of its pathway.

1. 5-Aminolevulinate hydro-lyase(adding 5-aminolevulinate and, EC 4.2.1.24
   2 5-Aminolevulinate => 2 H2O + H+ + Porphobilinogen  (cytosol)

2. Porphobilinogen ammonia-lyase (polymerizing), EC 2.5.1.61, 4.3.1.8
   H2O + 4 Porphobilinogen => 4 NH3 + Hydroxymethylbilane  (cytosol)

3. Hydroxymethylbilane hydro-lyase(cyclizing), EC 4.2.1.75
   Hydroxymethylbilane <=> H2O + UroporphyrinogenIII  (cytosol)

4. Uroporphyrinogen-III carboxy-lyase, EC 4.1.1.37
   4 H+ + UroporphyrinogenIII <=> 4 CO2 + CoproporphyrinogenIII  (cytosol)

5. coproporphyrinogen-III:S-adenosyl-L-methionine, EC 1.3.99.22
   2 S-Adenosyl-L-methionine + CoproporphyrinogenIII <=> 2 CO2 + 2 L-Methionine + ProtoporphyrinogenIX + 2 5'-Deoxyadenosine  (cytosol)

6. Protoporphyrin ferro-lyase, EC 4.99.1.1
   Protoporphyrin + Fe2+ => Heme + 2 H+  (cytosol)

7. (S)-4-Amino-5-oxopentanoate 4,5-aminomutase, EC 5.4.3.8
   5-Aminolevulinate <=> L-Glutamate1-semialdehyde  (cytosol)

8. L-glutamate-semialdehyde: NADP+, EC 1.2.1.70
   NADPH + H+ + L-Glutamyl-tRNA-Glu <=> NADP + L-Glutamate1-semialdehyde + tRNA-Glu  (cytosol)

9. L-Glutamate:tRNA(Glu) ligase (AMP-forming), EC 6.1.1.17, 6.1.1.24
   ATP + L-Glutamate + H+ + tRNA-Glu => PPi + AMP + L-Glutamyl-tRNA-Glu  (cytosol)

10. Bilirubin:NAD+ oxidoreductase, EC 1.3.1.24
   NADH + H+ + Biliverdin => NAD + Bilirubin  (cytosol)

11. Bilirubin:NADP+ oxidoreductase, EC 1.3.1.24
   NADPH + H+ + Biliverdin => NADP + Bilirubin  (cytosol)

12. Nicotinate-nucleotide:dimethylbenzimidazole, EC 2.4.2.21
   Nicotinate ribonucleotide + Dimethylbenzimidazole <=> H+ + Niacin + alpha-Ribazole 5'-phosphate  (cytosol)

13. alpha-ribazole 5-phosphate phosphatase, EC 3.1.3.73
   H2O + alpha-Ribazole 5'-phosphate => Phosphate + H+ + alpha-Ribazole  (cytosol)

14. Adenosylcobalamin 5'-phosphate synthase, EC 2.7.8.26
   alpha-Ribazole + Adenosylcobinamide-GDP <=> GMP + Calomide  (cytosol)

15. cob(I)alamin adenosyltransferase, EC 2.5.1.17
   ATP + Cbl <=> Calomide + Triphosphate  (cytosol)

16. ATP:cob(I)yrinic acid-a,c-diamide Cobeta-adenosyltransferase, EC 2.5.1.17
   Triphosphate + Adenosyl cobyrinate diamide => ATP + Cob(I)yrinate diamide  (cytosol)

17. ATP:cobinamide Cobeta-adenosyltransferase, EC 2.5.1.17
   Triphosphate + Adenosyl cobinamide => ATP + Cobinamide  (cytosol)

18. Uroporphyrinogen I carboxy-lyase, EC 4.1.1.37
   4 H+ + UroporphyrinogenI <=> 4 CO2 + CoproporphyrinogenI  (cytosol)

19. Precorrin 8X 11,12-methylmutase, EC 5.4.1.2
   H+ + Precorrin 8 <=> Hydrogenobyrinate  (cytosol)

20. rxn06887, EC 6.3.5.9
   2 H2O + 2 ATP + 2 L-Glutamine + Hydrogenobyrinate <=> 2 ADP + 2 Phosphate + 2 L-Glutamate + 2 H+ + Hydrogenobyrinate diamide  (cytosol)

21. adenosylcobyric acid synthase (glutamine-hydrolysing), EC 6.3.5.10
   4 H2O + 4 ATP + 4 L-Glutamine + Adenosyl cobyrinate diamide <=> 4 ADP + 4 Phosphate + 4 L-Glutamate + 4 H+ + Adenosylcobyric acid  (cytosol)

22. rxn06979, EC 6.3.1.-
   2 H2O + 2 ATP + 2 L-Glutamine + Cobyrinate <=> 2 ADP + 2 Phosphate + 2 L-Glutamate + 2 H+ + Cob(II)yrinate diamide  (cytosol)

23. adenosylcobyric acid:(R)-1-aminopropan-2-yl phosphate ligase, EC 6.3.1.10
   ATP + (R)-1-Aminopropan-2-yl phosphate + Adenosylcobyric acid <=> ADP + Phosphate + 2 H+ + Adenosyl cobinamide phosphate  (cytosol)

24. Adenosyl cobinamide kinase, EC 2.7.1.156
   ADP + H+ + Adenosyl cobinamide phosphate => ATP + Adenosyl cobinamide  (cytosol)

25. adenosylcobyric acid:(R)-1-aminopropan-2-ol ligase (ADP-forming), EC 6.3.1.10
   ADP + Phosphate + H+ + Adenosyl cobinamide => ATP + 1-Aminopropan-2-ol + Adenosylcobyric acid  (cytosol)

26. Adenosyl cobinamide phosphate guanyltransferase, EC 2.7.7.62
   GTP + H+ + Adenosyl cobinamide phosphate <=> PPi + Adenosylcobinamide-GDP  (cytosol)

27. rxn04413, EC 2.7.1.156
   GDP + H+ + Adenosyl cobinamide phosphate => GTP + Adenosyl cobinamide  (cytosol)

28. sirohydrochlorin cobalt-lyase, EC 4.99.1.3
   Cobalt-precorrin 2 => 2 H+ + Co2+ + Sirohydrochlorin  (cytosol)

29. precorrin-8X methylmutase, EC 5.4.1.2
   Cobalt-precorrin 8 <=> Cobyrinate  (cytosol)

30. L-threonine-O-3-phosphate carboxy-lyase, EC 4.1.1.81
   H+ + L-Threonine phosphate => CO2 + (R)-1-Aminopropan-2-yl phosphate  (cytosol)

31. S-adenosyl-L-methionine:magnesium-protoporphyrin-IX, EC 2.1.1.11
   S-Adenosyl-L-methionine + Mg-protoporphyrin IX <=> S-Adenosyl-homocysteine + Mg-Protoporphyrin IX 13-monomethyl ester  (cytosol)

32. S-Adenosyl-L-methionine:precorrin-3B C17-methyltransferase, EC 2.1.1.131
   S-Adenosyl-L-methionine + Precorrin 3B <=> S-Adenosyl-homocysteine + 2 H+ + Precorrin 4  (cytosol)

33. precorrin-3B C17-methyltransferase, EC 2.1.1.131
   S-Adenosyl-L-methionine + Cobalt-precorrin 3 <=> S-Adenosyl-homocysteine + H+ + Cobalt-precorrin 4  (cytosol)

34. rxn07587, EC 2.1.1.195
   S-Adenosyl-homocysteine + H+ + Cobalt-precorrin 6 => S-Adenosyl-L-methionine + Cobalt-precorrin 5B  (cytosol)

Subsystem: Porphyrin and chlorophyll metabolism